Pentose and glucuronate interconversion in Pedobacter antarcticus 4BY

Class: Carbohydrate metabolism. Proteins placed by automatic annotation (unreviewed entries).

Member: glucuronate isomerase (EC 5.3.1.12). Genes: uxaC (N180_14690, A0A081PI36)
  D-glucuronate = D-fructuronate [RHEA:13049]
  aldehydo-D-galacturonate = keto-D-tagaturonate [RHEA:27702]
Member: mannonate dehydratase (EC 4.2.1.8). Genes: uxuA (N180_14685, A0A081PI35)
  D-mannonate = 2-dehydro-3-deoxy-D-gluconate + H2O [RHEA:20097]
